Glycine, serine, alanine, and threonine metabolism in Hyphomicrobium facile DSM 1565
Subsystem of EMBL GEMs Hyphomicrobium facile DSM 1565, a genome-scale metabolic model of Hyphomicrobium facile DSM 1565. It holds 3 reactions and 2 genes.
The model file names no subsystems; reactions are grouped by the subsystem or pathway that their identifiers have in BiGG, VMH, KEGG or MetaCyc, so a group may be only a fragment of its pathway.

reaction | equation | compartment | EC | gene rule | PMID
HSDx | L-Homoserine + Nicotinamide adenine dinucleotide <=> L-Aspartate 4-semialdehyde + H+ + Nicotinamide adenine dinucleotide - reduced | cytosol | 1.1.1.3 | WP_092866778.1 | -
L-allo-Threonine Aldolase | L-Allo-threonine => Acetaldehyde + Glycine | cytosol | 4.1.2.5 | WP_092867410.1 | -
Threonine aldolase | L-Threonine => Acetaldehyde + Glycine | cytosol | 4.1.2.5 | WP_092867410.1 | -